# Cell wall organisation > sporopollenin > exine wall formation > exine patterning factor (NEF1)

Organism: Salvia bowleyana
Source: MapMan bin assignment (PLAZA 5.0)

Genes assigned to this bin (1):
- SalBow2G2141

Identifier: 21.8.3.2
Parent bin: Cell wall organisation > sporopollenin > exine wall formation
